Organism: Tripterygium wilfordii
Source: MapMan bin assignment (PLAZA 5.0)

Genes assigned to this bin (1):
- TWI79G1707

MapMan bin: RNA biosynthesis > RNA polymerase III-dependent transcription > TFIIIb transcription factor complex > component BDP1
Identifier: 15.4.3.2
Parent bin: RNA biosynthesis > RNA polymerase III-dependent transcription > TFIIIb transcription factor complex
